Lipid IV(A) biosynthesis in Chitinophaga eiseniae

Class: Glycolipid biosynthesis. Proteins placed by automatic annotation (unreviewed entries).

Sub-pathway: lipid IV(A) from (3R)-3-hydroxytetradecanoyl-[acyl-carrier-protein] and UDP-N-acetyl-alpha-D-glucosamine
Step 2 of 6: UDP-3-O-acyl-N-acetylglucosamine deacetylase (EC 3.5.1.108); 3-hydroxyacyl-[acyl-carrier-protein] dehydratase (EC 4.2.1.59). Genes: lpxC (SAMN04488128_1021752, A0A1T4S3E3), lpxC (HGH91_28870, A0A847SY00)
  a UDP-3-O-[(3R)-3-hydroxyacyl]-N-acetyl-alpha-D-glucosamine + H2O = a UDP-3-O-[(3R)-3-hydroxyacyl]-alpha-D-glucosamine + acetate [RHEA:67816]
  a (3R)-hydroxyacyl-[ACP] = a (2E)-enoyl-[ACP] + H2O [RHEA:13097]
Step 6 of 6: tetraacyldisaccharide 4'-kinase (EC 2.7.1.130). Genes: lpxK (SAMN04488128_107140, A0A1T4TZK8), lpxK (HGH91_04380, A0A847SKD6)
  a lipid A disaccharide + ATP = a lipid IVA + ADP + H(+) [RHEA:67840]
